Organism: Candidatus Liberibacter africanus PTSAPSY. Proteins placed by automatic annotation (unreviewed entries).

Sub-pathway: L-homoserine from L-aspartate
Step 1 of 3: aspartate kinase (EC 2.7.2.4). Genes: G293_00615 (A0A0G3I1N3)
  L-aspartate + ATP = 4-phospho-L-aspartate + ADP [RHEA:23776]
Step 2 of 3: aspartate-semialdehyde dehydrogenase (EC 1.2.1.11). Genes: asd (G293_01210, A0A0G3I1X5)
  L-aspartate 4-semialdehyde + phosphate + NADP(+) = 4-phospho-L-aspartate + NADPH + H(+) [RHEA:24284]

Not placed at a step:
Other members. Genes: G293_04035 (A0A0G3I3J8)

Pathway: L-methionine biosynthesis via de novo pathway (amino-acid biosynthesis) in Candidatus Liberibacter africanus PTSAPSY.
